Organism: Rattus norvegicus (translated from human by orthology)
Evidence: text mining, prediction, high-throughput screens or automatic expansion of pathway diagrams; not curated as such by hand

Text-mined or predicted regulation:
A0A8I5ZMQ8 regulates transcription of [this gene product] [PAZAR, DoRothEA confidence D; PMID 20219941, 21795385]
Esr1 induces transcription of [this gene product] [ExTRI, HTRIdb, PAZAR, DoRothEA confidence D; PMID 19170076, 18414489]
Ets1 regulates transcription of [this gene product] [ARACNe-GTEx, PAZAR, DoRothEA confidence D; PMID 20019798]
Gata2 (Endothelial transcription factor GATA-2) regulates transcription of [this gene product] [PAZAR, DoRothEA confidence D; PMID 21808000]
Hnf4a regulates transcription of [this gene product] [PAZAR, DoRothEA confidence D; PMID 21646355]
Mitf regulates transcription of [this gene product] [PAZAR, DoRothEA confidence D; PMID 21258399]
Tal1 regulates transcription of [this gene product] [PAZAR, DoRothEA confidence D; PMID 21795385]
Transcription factors without a cited paper, each regulates transcription of [this gene product]: A0A0G2K7Q3, A0A8I6AE94, Bach2, Gtf2b, Sox11, Terf1, Terf2, Zfx [ReMap, DoRothEA confidence D]; Egr1 [ENCODE-proximal, PAZAR, DoRothEA confidence D]; Fos, Foxa1, Gata3, Spi1, Tfap2c [PAZAR, DoRothEA confidence D]; Thap1 [JASPAR, ReMap, DoRothEA confidence C]

Target: Gnb1
Identifier: P54311
Protein name: Guanine nucleotide-binding protein G(I)/G(S)/G(T) subunit beta-1